Coenzyme metabolism > tetrahydrofolate metabolism > p-aminobenzoate biosynthesis > aminodeoxychorismate synthase
Micromonas commoda, MapMan bin assignment (PLAZA 5.0)

Identifier: 7.5.1.1
Parent bin: Coenzyme metabolism > tetrahydrofolate metabolism > p-aminobenzoate biosynthesis

Genes assigned to this bin (1):
- MCO09G690
